Amino Acid Metabolism in Roseibaca calidilacus HL 91
Subsystem of EMBL GEMs Roseibaca calidilacus HL 91, a genome-scale metabolic model of Roseibaca calidilacus HL 91. It holds 10 reactions and 7 genes.
The model file names no subsystems; reactions are grouped by the subsystem or pathway that their identifiers have in BiGG, VMH, KEGG or MetaCyc, so a group may be only a fragment of its pathway.

1. L-alanine dehydrogenase, EC 1.4.1.1
   L-Alanine + H2O + NAD+ -> H+ + NADH + Ammonium + Pyruvate  (cytosol)
   Genes: WP_072246631.1

2. Citramalate synthase
   Acetyl-CoA + H2O + Pyruvate -> CoA + H+ + Citramalate  (cytosol)
   Genes: WP_072246027.1

3. Citramalate dehydratase
   Citramalate <-> H2O + Citraconate  (cytosol)

4. 3-methylmalate hydratase, EC 4.2.1.35
   H2O + Citraconate <-> D-erythro-3-Methylmalate  (cytosol)

5. 3-methylmalate dehydrogenase, EC 1.1.1
   NAD+ + D-erythro-3-Methylmalate -> H+ + NADH + 2-methyl-3-oxosuccinate  (cytosol)
   Genes: WP_072245224.1

6. 2-methyl-3-oxosuccinate decarboxylation, EC 4.1.1.3
   H+ + 2-methyl-3-oxosuccinate -> 2-Oxobutanoate + CO2  (cytosol)
   Genes: none (spontaneous)

7. Carboxyspermidine dehydrogenase, EC 1.5.1.43
   L-Aspartate 4-semialdehyde + H+ + NADPH + Putrescine -> H2O + NADP+ + Carboxyspermidine  (cytosol)
   Genes: WP_072245635.1

8. Carboxynorspermidine decarboxylase, EC 4.1.1.96
   H+ + Carboxyspermidine -> CO2 + Spermidine  (cytosol)
   Genes: WP_072247539.1

9. Ornithine transacetylase, EC 2.3.1.35
   N2-Acetyl-L-ornithine + L-Glutamate <-> N-Acetyl-L-glutamate + Ornithine  (cytosol)
   Genes: WP_072245151.1 or WP_082700282.1

10. Phosphoserine:homoserine phosphotransferase
   L-Homoserine + O-Phospho-L-serine -> O-Phospho-L-homoserine + L-Serine  (cytosol)